D-gluconate degradation in Cettia cetti

Class: Carbohydrate acid metabolism. Proteins placed by automatic annotation (unreviewed entries).

Member: gluconokinase (EC 2.7.1.12). Genes: Idnk (CETCET_R04175, A0A7L3QLA6)
  D-gluconate + ATP = 6-phospho-D-gluconate + ADP + H(+) [RHEA:19433]
